# Amino acid metabolism > biosynthesis > aspartate family > aspartate-derived amino acids > methionine > salvage pathway > methylthioadenosine nucleosidase (MTN)

Organism: Prasinoderma coloniale
Source: MapMan bin assignment (PLAZA 5.0)

Genes assigned to this bin (1):
- PRCOL_00006969

Identifier: 4.1.2.2.6.4.1
Parent bin: Amino acid metabolism > biosynthesis > aspartate family > aspartate-derived amino acids > methionine > salvage pathway
